# Multi-process regulation > Rop-GTPase regulatory system > RopGEF guanine nucleotide exchange factor activities > exchange factor (PRONE)

Organism: Vanilla planifolia
Source: MapMan bin assignment (PLAZA 5.0)

Genes assigned to this bin (7):
HPP92_005268, HPP92_014387, HPP92_015143, HPP92_019213, HPP92_019985, HPP92_023912, HPP92_023944

Identifier: 27.4.3.1
Parent bin: Multi-process regulation > Rop-GTPase regulatory system > RopGEF guanine nucleotide exchange factor activities
